Pavir.3KG103600 targets (part 4 of 14)
Panicum virgatum, PlantRegMap

Genes with the motif in their promoter, continued:
Pavir.2NG393100, Pavir.2NG393200, Pavir.2NG393300, Pavir.2NG393900, Pavir.2NG394500, Pavir.2NG394600, Pavir.2NG394900, Pavir.2NG396400, Pavir.2NG396500, Pavir.2NG397400, Pavir.2NG397700, Pavir.2NG398200, Pavir.2NG399300, Pavir.2NG399500, Pavir.2NG400600, Pavir.2NG400900, Pavir.2NG401600, Pavir.2NG401700, Pavir.2NG402100, Pavir.2NG402200, Pavir.2NG403100, Pavir.2NG404000, Pavir.2NG404200, Pavir.2NG405000, Pavir.2NG405100,
Pavir.2NG405200, Pavir.2NG405500, Pavir.2NG405800, Pavir.2NG406000, Pavir.2NG406600, Pavir.2NG406800, Pavir.2NG406900, Pavir.2NG407000, Pavir.2NG407800, Pavir.2NG408400, Pavir.2NG408600, Pavir.2NG408700, Pavir.2NG408800, Pavir.2NG408900, Pavir.2NG409700, Pavir.2NG409800, Pavir.2NG410700, Pavir.2NG410800, Pavir.2NG411100, Pavir.2NG412200, Pavir.2NG415200, Pavir.2NG415300, Pavir.2NG415500, Pavir.2NG415800, Pavir.2NG416600,
Pavir.2NG417200, Pavir.2NG419000, Pavir.2NG421300, Pavir.2NG422300, Pavir.2NG423500, Pavir.2NG424500, Pavir.2NG424600, Pavir.2NG424800, Pavir.2NG424900, Pavir.2NG425100, Pavir.2NG425600, Pavir.2NG427300, Pavir.2NG427800, Pavir.2NG428700, Pavir.2NG429300, Pavir.2NG429700, Pavir.2NG430100, Pavir.2NG430200, Pavir.2NG430400, Pavir.2NG431000, Pavir.2NG431400, Pavir.2NG431500, Pavir.2NG431600, Pavir.2NG431700, Pavir.2NG432000,
Pavir.2NG432800, Pavir.2NG433400, Pavir.2NG433600, Pavir.2NG433800, Pavir.2NG433900, Pavir.2NG434000, Pavir.2NG434500, Pavir.2NG435400, Pavir.2NG435500, Pavir.2NG435700, Pavir.2NG436200, Pavir.2NG437300, Pavir.2NG438700, Pavir.2NG439300, Pavir.2NG439400, Pavir.2NG439700, Pavir.2NG440200, Pavir.2NG441300, Pavir.2NG441800, Pavir.2NG442600, Pavir.2NG443000, Pavir.2NG444200, Pavir.2NG444300, Pavir.2NG444900, Pavir.2NG445300,
Pavir.2NG445700, Pavir.2NG446100, Pavir.2NG447100, Pavir.2NG447500, Pavir.2NG447700, Pavir.2NG449100, Pavir.2NG449900, Pavir.2NG450200, Pavir.2NG450500, Pavir.2NG451800, Pavir.2NG451900, Pavir.2NG453000, Pavir.2NG453100, Pavir.2NG453400, Pavir.2NG453800, Pavir.2NG454100, Pavir.2NG454800, Pavir.2NG455000, Pavir.2NG455200, Pavir.2NG455800, Pavir.2NG456000, Pavir.2NG456300, Pavir.2NG456400, Pavir.2NG456900, Pavir.2NG457500,
Pavir.2NG457600, Pavir.2NG457800, Pavir.2NG459900, Pavir.2NG462800, Pavir.2NG463100, Pavir.2NG463200, Pavir.2NG463300, Pavir.2NG464500, Pavir.2NG466000, Pavir.2NG466600, Pavir.2NG467000, Pavir.2NG467200, Pavir.2NG467600, Pavir.2NG468200, Pavir.2NG468800, Pavir.2NG469000, Pavir.2NG469400, Pavir.2NG469900, Pavir.2NG470500, Pavir.2NG470700, Pavir.2NG471400, Pavir.2NG471600, Pavir.2NG471900, Pavir.2NG472500, Pavir.2NG473000,
Pavir.2NG473900, Pavir.2NG475100, Pavir.2NG475200, Pavir.2NG476100, Pavir.2NG476200, Pavir.2NG476500, Pavir.2NG476800, Pavir.2NG477000, Pavir.2NG477100, Pavir.2NG477800, Pavir.2NG478300, Pavir.2NG478700, Pavir.2NG479100, Pavir.2NG480000, Pavir.2NG480100, Pavir.2NG480600, Pavir.2NG480800, Pavir.2NG483200, Pavir.2NG484200, Pavir.2NG484300, Pavir.2NG484500, Pavir.2NG484600, Pavir.2NG484700, Pavir.2NG484900, Pavir.2NG485900,
Pavir.2NG487800, Pavir.2NG488300, Pavir.2NG488400, Pavir.2NG488500, Pavir.2NG488800, Pavir.2NG489100, Pavir.2NG489200, Pavir.2NG489500, Pavir.2NG489600, Pavir.2NG490000, Pavir.2NG490300, Pavir.2NG490400, Pavir.2NG490700, Pavir.2NG490900, Pavir.2NG491100, Pavir.2NG492100, Pavir.2NG492400, Pavir.2NG492500, Pavir.2NG493300, Pavir.2NG493600, Pavir.2NG494400, Pavir.2NG494800, Pavir.2NG495200, Pavir.2NG495500, Pavir.2NG495600,
Pavir.2NG496100, Pavir.2NG496200, Pavir.2NG496500, Pavir.2NG496600, Pavir.2NG498600, Pavir.2NG498700, Pavir.2NG498800, Pavir.2NG499100, Pavir.2NG499400, Pavir.2NG499600, Pavir.2NG499700, Pavir.2NG499800, Pavir.2NG500300, Pavir.2NG501100, Pavir.2NG501500, Pavir.2NG501700, Pavir.2NG502300, Pavir.2NG502400, Pavir.2NG503600, Pavir.2NG503800, Pavir.2NG505900, Pavir.2NG506000, Pavir.2NG506200, Pavir.2NG506900, Pavir.2NG507000,
Pavir.2NG508000, Pavir.2NG508200, Pavir.2NG509400, Pavir.2NG509600, Pavir.2NG509900, Pavir.2NG510500, Pavir.2NG510800, Pavir.2NG511700, Pavir.2NG513000, Pavir.2NG514000, Pavir.2NG514700, Pavir.2NG515100, Pavir.2NG515300, Pavir.2NG515400, Pavir.2NG515700, Pavir.2NG516600, Pavir.2NG516700, Pavir.2NG517000, Pavir.2NG517200, Pavir.2NG517800, Pavir.2NG518000, Pavir.2NG518300, Pavir.2NG519200, Pavir.2NG519400, Pavir.2NG520100,
Pavir.2NG521100, Pavir.2NG521300, Pavir.2NG522400, Pavir.2NG523300, Pavir.2NG523600, Pavir.2NG524100, Pavir.2NG524300, Pavir.2NG524400, Pavir.2NG524500, Pavir.2NG525200, Pavir.2NG526300, Pavir.2NG526400, Pavir.2NG526700, Pavir.2NG526900, Pavir.2NG527200, Pavir.2NG527700, Pavir.2NG528400, Pavir.2NG529100, Pavir.2NG529400, Pavir.2NG530000, Pavir.2NG530800, Pavir.2NG531200, Pavir.2NG531800, Pavir.2NG532100, Pavir.2NG532200,
Pavir.2NG532500, Pavir.2NG532600, Pavir.2NG533600, Pavir.2NG534300, Pavir.2NG534400, Pavir.2NG534700, Pavir.2NG535400, Pavir.2NG536700, Pavir.2NG536900, Pavir.2NG537300, Pavir.2NG537500, Pavir.2NG537600, Pavir.2NG538100, Pavir.2NG538300, Pavir.2NG539200, Pavir.2NG539400, Pavir.2NG539600, Pavir.2NG539800, Pavir.2NG540400, Pavir.2NG541000, Pavir.2NG541100, Pavir.2NG541400, Pavir.2NG541500, Pavir.2NG544300, Pavir.2NG544700,
Pavir.2NG545000, Pavir.2NG545800, Pavir.2NG546100, Pavir.2NG547400, Pavir.2NG548500, Pavir.2NG550300, Pavir.2NG551100, Pavir.2NG551300, Pavir.2NG551500, Pavir.2NG552600, Pavir.2NG553400, Pavir.2NG553500, Pavir.2NG553600, Pavir.2NG554000, Pavir.2NG554900, Pavir.2NG555100, Pavir.2NG555400, Pavir.2NG556000, Pavir.2NG556400, Pavir.2NG556700, Pavir.2NG557200, Pavir.2NG557500, Pavir.2NG557700, Pavir.2NG558000, Pavir.2NG558200,
Pavir.2NG559900, Pavir.2NG560000, Pavir.2NG560300, Pavir.2NG560700, Pavir.2NG560900, Pavir.2NG562100, Pavir.2NG562200, Pavir.2NG562500, Pavir.2NG562800, Pavir.2NG562900, Pavir.2NG563100, Pavir.2NG563900, Pavir.2NG564100, Pavir.2NG564800, Pavir.2NG565000, Pavir.2NG565400, Pavir.2NG565600, Pavir.2NG566000, Pavir.2NG566500, Pavir.2NG566800, Pavir.2NG567000, Pavir.2NG568000, Pavir.2NG568200, Pavir.2NG568600, Pavir.2NG568700,
Pavir.2NG568800, Pavir.2NG569000, Pavir.2NG569100, Pavir.2NG569200, Pavir.2NG569500, Pavir.2NG569700, Pavir.2NG570300, Pavir.2NG570400, Pavir.2NG570900, Pavir.2NG571600, Pavir.2NG572400, Pavir.2NG573000, Pavir.2NG573700, Pavir.2NG573900, Pavir.2NG574300, Pavir.2NG574600, Pavir.2NG574700, Pavir.2NG575000, Pavir.2NG575900, Pavir.2NG576100, Pavir.2NG576500, Pavir.2NG576900, Pavir.2NG577000, Pavir.2NG577800, Pavir.2NG578100,
Pavir.2NG578300, Pavir.2NG578800, Pavir.2NG579000, Pavir.2NG580100, Pavir.2NG581000, Pavir.2NG581100, Pavir.2NG581700, Pavir.2NG582400, Pavir.2NG583500, Pavir.2NG583900, Pavir.2NG584000, Pavir.2NG584300, Pavir.2NG584500, Pavir.2NG584700, Pavir.2NG585200, Pavir.2NG585500, Pavir.2NG585600, Pavir.2NG585900, Pavir.2NG586400, Pavir.2NG586500, Pavir.2NG587200, Pavir.2NG587400, Pavir.2NG587800, Pavir.2NG588100, Pavir.2NG588700,
Pavir.2NG589300, Pavir.2NG589600, Pavir.2NG589700, Pavir.2NG589900, Pavir.2NG590000, Pavir.2NG590200, Pavir.2NG590600, Pavir.2NG591600, Pavir.2NG592000, Pavir.2NG592100, Pavir.2NG592400, Pavir.2NG592500, Pavir.2NG592800, Pavir.2NG593200, Pavir.2NG593300, Pavir.2NG594600, Pavir.2NG595200, Pavir.2NG595600, Pavir.2NG596000, Pavir.2NG596400, Pavir.2NG596800, Pavir.2NG596900, Pavir.2NG597100, Pavir.2NG597500, Pavir.2NG598000,
Pavir.2NG598400, Pavir.2NG598700, Pavir.2NG598900, Pavir.2NG599400, Pavir.2NG599600, Pavir.2NG600400, Pavir.2NG601200, Pavir.2NG601500, Pavir.2NG601800, Pavir.2NG602000, Pavir.2NG602600, Pavir.2NG602800, Pavir.2NG603600, Pavir.2NG603700, Pavir.2NG603800, Pavir.2NG604400, Pavir.2NG604600, Pavir.2NG604700, Pavir.2NG605200, Pavir.2NG605800, Pavir.2NG606600, Pavir.2NG606700, Pavir.2NG606800, Pavir.2NG606900, Pavir.2NG607100,
Pavir.2NG607300, Pavir.2NG607600, Pavir.2NG607700, Pavir.2NG607900, Pavir.2NG608000, Pavir.2NG608100, Pavir.2NG608600, Pavir.2NG608700, Pavir.2NG608800, Pavir.2NG609400, Pavir.2NG610500, Pavir.2NG610600, Pavir.2NG610700, Pavir.2NG612100, Pavir.2NG612600, Pavir.2NG612900, Pavir.2NG613500, Pavir.2NG613600, Pavir.2NG614000, Pavir.2NG614100, Pavir.2NG614500, Pavir.2NG615300, Pavir.2NG616300, Pavir.2NG616600, Pavir.2NG616900,
Pavir.2NG617000, Pavir.2NG617100, Pavir.2NG617700, Pavir.2NG618100, Pavir.2NG618300, Pavir.2NG618400, Pavir.2NG618600, Pavir.2NG619600, Pavir.2NG619700, Pavir.2NG620100, Pavir.2NG620300, Pavir.2NG620400, Pavir.2NG620600, Pavir.2NG620800, Pavir.2NG621000, Pavir.2NG621400, Pavir.2NG622600, Pavir.2NG623500, Pavir.2NG623700, Pavir.2NG623800, Pavir.2NG625100, Pavir.2NG625500, Pavir.2NG626700, Pavir.2NG627600, Pavir.2NG628100,
Pavir.2NG628200, Pavir.2NG628900, Pavir.2NG629000, Pavir.2NG629100, Pavir.2NG629200, Pavir.2NG629400, Pavir.2NG629500, Pavir.2NG630000, Pavir.2NG630100, Pavir.2NG630700, Pavir.2NG631000, Pavir.2NG631100, Pavir.2NG631400, Pavir.2NG631500, Pavir.2NG631900, Pavir.2NG632000, Pavir.2NG632100, Pavir.2NG632200, Pavir.2NG632300, Pavir.2NG632400, Pavir.2NG632500, Pavir.2NG633000, Pavir.2NG634100, Pavir.2NG634200, Pavir.2NG634400,
Pavir.2NG634800, Pavir.2NG636600, Pavir.2NG637800, Pavir.2NG638500, Pavir.2NG640100, Pavir.2NG640700, Pavir.2NG641200, Pavir.2NG641800, Pavir.2NG642100, Pavir.2NG642300, Pavir.2NG642800, Pavir.2NG643000, Pavir.2NG643200, Pavir.2NG643500, Pavir.2NG644100, Pavir.2NG646200, Pavir.2NG646700, Pavir.2NG647000, Pavir.2NG647300, Pavir.2NG648100, Pavir.2NG648300, Pavir.2NG648500, Pavir.2NG648700, Pavir.2NG650800, Pavir.2NG651000,
Pavir.2NG651800, Pavir.2NG652000, Pavir.3KG000200, Pavir.3KG000500, Pavir.3KG000800, Pavir.3KG000900, Pavir.3KG001000, Pavir.3KG001200, Pavir.3KG001700, Pavir.3KG002000, Pavir.3KG003300, Pavir.3KG003700, Pavir.3KG004300, Pavir.3KG004800, Pavir.3KG004900, Pavir.3KG005000, Pavir.3KG005300, Pavir.3KG006800, Pavir.3KG008000, Pavir.3KG008400, Pavir.3KG008700, Pavir.3KG009100, Pavir.3KG009200, Pavir.3KG009300, Pavir.3KG009900,
Pavir.3KG010000, Pavir.3KG010900, Pavir.3KG011900, Pavir.3KG012100, Pavir.3KG012400, Pavir.3KG012700, Pavir.3KG013100, Pavir.3KG013500, Pavir.3KG013600, Pavir.3KG013700, Pavir.3KG014900, Pavir.3KG015000, Pavir.3KG015300, Pavir.3KG015500, Pavir.3KG015900, Pavir.3KG016300, Pavir.3KG016900, Pavir.3KG017100, Pavir.3KG017700, Pavir.3KG018000, Pavir.3KG018800, Pavir.3KG018900, Pavir.3KG019300, Pavir.3KG019600, Pavir.3KG020200,
Pavir.3KG021100, Pavir.3KG021300, Pavir.3KG021600, Pavir.3KG022400, Pavir.3KG022600, Pavir.3KG022700, Pavir.3KG022800, Pavir.3KG023400, Pavir.3KG023500, Pavir.3KG023600, Pavir.3KG023700, Pavir.3KG024400, Pavir.3KG024500, Pavir.3KG024600, Pavir.3KG026900, Pavir.3KG027300, Pavir.3KG027800, Pavir.3KG028400, Pavir.3KG028500, Pavir.3KG028600, Pavir.3KG028900, Pavir.3KG029000, Pavir.3KG029700, Pavir.3KG030200, Pavir.3KG030300,
Pavir.3KG030600, Pavir.3KG030800, Pavir.3KG031500, Pavir.3KG032000, Pavir.3KG032300, Pavir.3KG032800, Pavir.3KG033100, Pavir.3KG033600, Pavir.3KG034900, Pavir.3KG035300, Pavir.3KG035400, Pavir.3KG035600, Pavir.3KG036300, Pavir.3KG036800, Pavir.3KG038700, Pavir.3KG039100, Pavir.3KG040700, Pavir.3KG040800, Pavir.3KG041400, Pavir.3KG041500, Pavir.3KG041700, Pavir.3KG042300, Pavir.3KG042800, Pavir.3KG043200, Pavir.3KG043400,
Pavir.3KG043500, Pavir.3KG044100, Pavir.3KG044900, Pavir.3KG045000, Pavir.3KG045100, Pavir.3KG045300, Pavir.3KG045500, Pavir.3KG045600, Pavir.3KG046100, Pavir.3KG046400, Pavir.3KG046700, Pavir.3KG047000, Pavir.3KG047200, Pavir.3KG047400, Pavir.3KG048200, Pavir.3KG048700, Pavir.3KG048900, Pavir.3KG049000, Pavir.3KG049200, Pavir.3KG049600, Pavir.3KG050200, Pavir.3KG051000, Pavir.3KG051200, Pavir.3KG051300, Pavir.3KG052000,
Pavir.3KG053200, Pavir.3KG053400, Pavir.3KG053500, Pavir.3KG053600, Pavir.3KG054000, Pavir.3KG054200, Pavir.3KG054400, Pavir.3KG055700, Pavir.3KG056000, Pavir.3KG056600, Pavir.3KG057200, Pavir.3KG057300, Pavir.3KG057600, Pavir.3KG057900, Pavir.3KG058200, Pavir.3KG058800, Pavir.3KG058900, Pavir.3KG059000, Pavir.3KG059500, Pavir.3KG059600, Pavir.3KG059700, Pavir.3KG060200, Pavir.3KG061500, Pavir.3KG061600, Pavir.3KG061800,
Pavir.3KG062100, Pavir.3KG062800, Pavir.3KG063100, Pavir.3KG063500, Pavir.3KG063600, Pavir.3KG063700, Pavir.3KG064200, Pavir.3KG065300, Pavir.3KG065700, Pavir.3KG065900, Pavir.3KG066200, Pavir.3KG066400, Pavir.3KG067000, Pavir.3KG067100, Pavir.3KG067200, Pavir.3KG068100, Pavir.3KG068200, Pavir.3KG068400, Pavir.3KG068600, Pavir.3KG069900, Pavir.3KG070200, Pavir.3KG070300, Pavir.3KG070600, Pavir.3KG070900, Pavir.3KG071000,
Pavir.3KG071900, Pavir.3KG072400, Pavir.3KG072500, Pavir.3KG072800, Pavir.3KG073600, Pavir.3KG073800, Pavir.3KG074100, Pavir.3KG074200, Pavir.3KG074300, Pavir.3KG074800, Pavir.3KG076000, Pavir.3KG076100, Pavir.3KG076200, Pavir.3KG076400, Pavir.3KG076700, Pavir.3KG077000, Pavir.3KG077400, Pavir.3KG077800, Pavir.3KG077900, Pavir.3KG078500, Pavir.3KG078600, Pavir.3KG078700, Pavir.3KG078900, Pavir.3KG079000, Pavir.3KG079400,
Pavir.3KG079500, Pavir.3KG079700, Pavir.3KG079800, Pavir.3KG079900, Pavir.3KG080500, Pavir.3KG080700, Pavir.3KG080800, Pavir.3KG080900, Pavir.3KG081700, Pavir.3KG081800, Pavir.3KG081900, Pavir.3KG082100, Pavir.3KG082200, Pavir.3KG082400, Pavir.3KG082500, Pavir.3KG082700, Pavir.3KG082800, Pavir.3KG083100, Pavir.3KG083300, Pavir.3KG083700, Pavir.3KG083900, Pavir.3KG084300, Pavir.3KG085100, Pavir.3KG085400, Pavir.3KG085500,
Pavir.3KG085600, Pavir.3KG085700, Pavir.3KG086200, Pavir.3KG086800, Pavir.3KG087100, Pavir.3KG087300, Pavir.3KG087800, Pavir.3KG088100, Pavir.3KG088200, Pavir.3KG089600, Pavir.3KG090400, Pavir.3KG091000, Pavir.3KG092100, Pavir.3KG092400, Pavir.3KG092800, Pavir.3KG092900, Pavir.3KG093300, Pavir.3KG093400, Pavir.3KG093500, Pavir.3KG093800, Pavir.3KG093900, Pavir.3KG094100, Pavir.3KG094900, Pavir.3KG095000, Pavir.3KG095500,
Pavir.3KG095700, Pavir.3KG096400, Pavir.3KG097100, Pavir.3KG097400, Pavir.3KG097700, Pavir.3KG097900, Pavir.3KG098000, Pavir.3KG098100, Pavir.3KG099400, Pavir.3KG099600, Pavir.3KG100100, Pavir.3KG100200, Pavir.3KG100300, Pavir.3KG100700, Pavir.3KG101000, Pavir.3KG101100, Pavir.3KG101200, Pavir.3KG101300, Pavir.3KG101500, Pavir.3KG101600, Pavir.3KG102000, Pavir.3KG102400, Pavir.3KG102500, Pavir.3KG103300, Pavir.3KG103400,
Pavir.3KG103600, Pavir.3KG103700, Pavir.3KG104700, Pavir.3KG105600, Pavir.3KG107000, Pavir.3KG107400, Pavir.3KG108000, Pavir.3KG108600, Pavir.3KG108700, Pavir.3KG108800, Pavir.3KG109100, Pavir.3KG109200, Pavir.3KG110000, Pavir.3KG110100, Pavir.3KG110700, Pavir.3KG112800, Pavir.3KG113200, Pavir.3KG113800, Pavir.3KG114500, Pavir.3KG115200, Pavir.3KG115300, Pavir.3KG115400, Pavir.3KG116100, Pavir.3KG116300, Pavir.3KG117100,
Pavir.3KG117300, Pavir.3KG117800, Pavir.3KG117900, Pavir.3KG118100, Pavir.3KG118900, Pavir.3KG119100, Pavir.3KG119700, Pavir.3KG119900, Pavir.3KG120900, Pavir.3KG122300, Pavir.3KG122600, Pavir.3KG124000, Pavir.3KG124200, Pavir.3KG124300, Pavir.3KG124700, Pavir.3KG124900, Pavir.3KG125200, Pavir.3KG125600, Pavir.3KG125800, Pavir.3KG126500, Pavir.3KG127100, Pavir.3KG127500, Pavir.3KG128800, Pavir.3KG129100, Pavir.3KG129200,
Pavir.3KG129400, Pavir.3KG129500, Pavir.3KG129600, Pavir.3KG130000, Pavir.3KG130100, Pavir.3KG130600, Pavir.3KG131100, Pavir.3KG131900, Pavir.3KG132100, Pavir.3KG132500, Pavir.3KG133200, Pavir.3KG133400, Pavir.3KG133500, Pavir.3KG133700, Pavir.3KG133900, Pavir.3KG134600, Pavir.3KG135700, Pavir.3KG136000, Pavir.3KG136200, Pavir.3KG136300, Pavir.3KG136400, Pavir.3KG137500, Pavir.3KG137700, Pavir.3KG137800, Pavir.3KG138100,
Pavir.3KG139000, Pavir.3KG139100, Pavir.3KG139600, Pavir.3KG139800, Pavir.3KG140500, Pavir.3KG141200, Pavir.3KG141300, Pavir.3KG142400, Pavir.3KG142500, Pavir.3KG142700, Pavir.3KG143200, Pavir.3KG143800, Pavir.3KG144300, Pavir.3KG144400, Pavir.3KG144700, Pavir.3KG145000, Pavir.3KG145600, Pavir.3KG146100, Pavir.3KG147000, Pavir.3KG147100, Pavir.3KG147300, Pavir.3KG147800, Pavir.3KG148000, Pavir.3KG148200, Pavir.3KG148800,
Pavir.3KG148900, Pavir.3KG149100, Pavir.3KG149400, Pavir.3KG149800, Pavir.3KG149900, Pavir.3KG150000, Pavir.3KG150100, Pavir.3KG150200, Pavir.3KG150900, Pavir.3KG151300, Pavir.3KG151400, Pavir.3KG152900, Pavir.3KG153100, Pavir.3KG153200, Pavir.3KG153500, Pavir.3KG153700, Pavir.3KG154000, Pavir.3KG154100, Pavir.3KG155200, Pavir.3KG155800, Pavir.3KG156200, Pavir.3KG156800, Pavir.3KG158300, Pavir.3KG158700, Pavir.3KG159400,
Pavir.3KG160000, Pavir.3KG160100, Pavir.3KG160300, Pavir.3KG160400, Pavir.3KG160500, Pavir.3KG160600, Pavir.3KG160900, Pavir.3KG161200, Pavir.3KG161800, Pavir.3KG162000, Pavir.3KG162200, Pavir.3KG162700, Pavir.3KG162800, Pavir.3KG164000, Pavir.3KG164100, Pavir.3KG164200, Pavir.3KG164600, Pavir.3KG164800, Pavir.3KG165300, Pavir.3KG165700, Pavir.3KG166200, Pavir.3KG167000, Pavir.3KG167300, Pavir.3KG167900, Pavir.3KG168100,
Pavir.3KG168400, Pavir.3KG168800, Pavir.3KG168900, Pavir.3KG169200, Pavir.3KG169300, Pavir.3KG170100, Pavir.3KG170200, Pavir.3KG171100, Pavir.3KG171200, Pavir.3KG171500, Pavir.3KG171700, Pavir.3KG172200, Pavir.3KG172400, Pavir.3KG172500, Pavir.3KG172800, Pavir.3KG173000, Pavir.3KG173500, Pavir.3KG173900, Pavir.3KG174500, Pavir.3KG174900, Pavir.3KG175400, Pavir.3KG175500, Pavir.3KG176000, Pavir.3KG176200, Pavir.3KG177200,
Pavir.3KG177300, Pavir.3KG177400, Pavir.3KG177600, Pavir.3KG178200, Pavir.3KG178700, Pavir.3KG179900, Pavir.3KG180400, Pavir.3KG180900, Pavir.3KG181100, Pavir.3KG181200, Pavir.3KG181900, Pavir.3KG182300, Pavir.3KG182800, Pavir.3KG183600, Pavir.3KG184200, Pavir.3KG184500, Pavir.3KG184600, Pavir.3KG185100, Pavir.3KG185600, Pavir.3KG186300, Pavir.3KG187100, Pavir.3KG188100, Pavir.3KG188200, Pavir.3KG189100, Pavir.3KG190000,
Pavir.3KG190100, Pavir.3KG190600, Pavir.3KG191100, Pavir.3KG191300, Pavir.3KG193000, Pavir.3KG193400, Pavir.3KG193500, Pavir.3KG193800, Pavir.3KG194100, Pavir.3KG194400, Pavir.3KG195400, Pavir.3KG195800, Pavir.3KG195900, Pavir.3KG196600, Pavir.3KG197100, Pavir.3KG197600, Pavir.3KG197700, Pavir.3KG198300, Pavir.3KG198900, Pavir.3KG199100, Pavir.3KG199400, Pavir.3KG199900, Pavir.3KG200100, Pavir.3KG200200, Pavir.3KG201300,
Pavir.3KG201900, Pavir.3KG202200, Pavir.3KG202300, Pavir.3KG202400, Pavir.3KG203300, Pavir.3KG203800, Pavir.3KG204900, Pavir.3KG205000, Pavir.3KG205300, Pavir.3KG205900, Pavir.3KG206300, Pavir.3KG206400, Pavir.3KG208100, Pavir.3KG208300, Pavir.3KG209200, Pavir.3KG209300, Pavir.3KG209600, Pavir.3KG210700, Pavir.3KG211100, Pavir.3KG211400, Pavir.3KG211900, Pavir.3KG212200, Pavir.3KG214300, Pavir.3KG214500, Pavir.3KG214700,
Pavir.3KG215900, Pavir.3KG217000, Pavir.3KG218100, Pavir.3KG218700, Pavir.3KG218900, Pavir.3KG219600, Pavir.3KG220900, Pavir.3KG221500, Pavir.3KG221800, Pavir.3KG222000, Pavir.3KG222500, Pavir.3KG222700, Pavir.3KG222900, Pavir.3KG223700, Pavir.3KG223800, Pavir.3KG224200, Pavir.3KG224400, Pavir.3KG224800, Pavir.3KG224900, Pavir.3KG225400, Pavir.3KG227800, Pavir.3KG229000, Pavir.3KG229100, Pavir.3KG229800, Pavir.3KG230000,
Pavir.3KG230300, Pavir.3KG230400, Pavir.3KG231300, Pavir.3KG231400, Pavir.3KG231500, Pavir.3KG231700, Pavir.3KG232000, Pavir.3KG232100, Pavir.3KG232500, Pavir.3KG232800, Pavir.3KG233800, Pavir.3KG234200, Pavir.3KG236000, Pavir.3KG236100, Pavir.3KG236500, Pavir.3KG236800, Pavir.3KG237100, Pavir.3KG237500, Pavir.3KG238300, Pavir.3KG238700, Pavir.3KG239600, Pavir.3KG240000, Pavir.3KG240300, Pavir.3KG240600, Pavir.3KG240900,
Pavir.3KG241100, Pavir.3KG241700, Pavir.3KG242300, Pavir.3KG242600, Pavir.3KG242700, Pavir.3KG243600, Pavir.3KG243800, Pavir.3KG244100, Pavir.3KG244600, Pavir.3KG244900, Pavir.3KG245800, Pavir.3KG245900, Pavir.3KG246100, Pavir.3KG247900, Pavir.3KG248000, Pavir.3KG248100, Pavir.3KG248300, Pavir.3KG249200, Pavir.3KG249500, Pavir.3KG249700, Pavir.3KG249800, Pavir.3KG250100, Pavir.3KG250400, Pavir.3KG250500, Pavir.3KG251000,
Pavir.3KG251300, Pavir.3KG252000, Pavir.3KG252200, Pavir.3KG252900, Pavir.3KG253500, Pavir.3KG254700, Pavir.3KG254900, Pavir.3KG255000, Pavir.3KG255200, Pavir.3KG255700, Pavir.3KG256000, Pavir.3KG256100, Pavir.3KG257800, Pavir.3KG258000, Pavir.3KG258700, Pavir.3KG259500, Pavir.3KG260800, Pavir.3KG261600, Pavir.3KG261700, Pavir.3KG261900, Pavir.3KG262100, Pavir.3KG262200, Pavir.3KG262600, Pavir.3KG262900, Pavir.3KG263000,
Pavir.3KG264400, Pavir.3KG264500, Pavir.3KG265100, Pavir.3KG265400, Pavir.3KG265500, Pavir.3KG265700, Pavir.3KG266000, Pavir.3KG266300, Pavir.3KG266600, Pavir.3KG266700, Pavir.3KG267000, Pavir.3KG267300, Pavir.3KG267600, Pavir.3KG267700, Pavir.3KG267900, Pavir.3KG268400, Pavir.3KG269400, Pavir.3KG270100, Pavir.3KG270200, Pavir.3KG270600, Pavir.3KG270800, Pavir.3KG271400, Pavir.3KG271600, Pavir.3KG271800, Pavir.3KG272100,
Pavir.3KG272300, Pavir.3KG272600, Pavir.3KG272700, Pavir.3KG273000, Pavir.3KG273300, Pavir.3KG273700, Pavir.3KG274400, Pavir.3KG274500, Pavir.3KG274700, Pavir.3KG274800, Pavir.3KG275200, Pavir.3KG275800, Pavir.3KG276500, Pavir.3KG277100, Pavir.3KG277300, Pavir.3KG277700, Pavir.3KG278000, Pavir.3KG278100, Pavir.3KG278200, Pavir.3KG278300, Pavir.3KG278900, Pavir.3KG279500, Pavir.3KG279700, Pavir.3KG279900, Pavir.3KG280600,
Pavir.3KG280900, Pavir.3KG281400, Pavir.3KG283500, Pavir.3KG284100, Pavir.3KG284400, Pavir.3KG284600, Pavir.3KG285000, Pavir.3KG286500, Pavir.3KG286700, Pavir.3KG286800, Pavir.3KG286900, Pavir.3KG287500, Pavir.3KG289000, Pavir.3KG289200, Pavir.3KG289300, Pavir.3KG290400, Pavir.3KG291100, Pavir.3KG291500, Pavir.3KG291700, Pavir.3KG292200, Pavir.3KG292400, Pavir.3KG292700, Pavir.3KG293000, Pavir.3KG293700, Pavir.3KG294000,
Pavir.3KG294100, Pavir.3KG294300, Pavir.3KG295300, Pavir.3KG295900, Pavir.3KG296000, Pavir.3KG296600, Pavir.3KG297300, Pavir.3KG300600, Pavir.3KG301100, Pavir.3KG301500, Pavir.3KG302600, Pavir.3KG304100, Pavir.3KG304500, Pavir.3KG304600, Pavir.3KG305400, Pavir.3KG306700, Pavir.3KG307200, Pavir.3KG308800, Pavir.3KG309100, Pavir.3KG309500, Pavir.3KG310100, Pavir.3KG310600, Pavir.3KG311200, Pavir.3KG311700, Pavir.3KG312500,
Pavir.3KG313800, Pavir.3KG314000, Pavir.3KG314300, Pavir.3KG314600, Pavir.3KG315400, Pavir.3KG316300, Pavir.3KG316400, Pavir.3KG317900, Pavir.3KG318100, Pavir.3KG318300, Pavir.3KG318400, Pavir.3KG318700, Pavir.3KG319000, Pavir.3KG319100, Pavir.3KG319200, Pavir.3KG320200, Pavir.3KG320300, Pavir.3KG322400, Pavir.3KG322500, Pavir.3KG323300, Pavir.3KG323500, Pavir.3KG323600, Pavir.3KG323700, Pavir.3KG323800, Pavir.3KG324000,
Pavir.3KG324100, Pavir.3KG324400, Pavir.3KG324500, Pavir.3KG325100, Pavir.3KG325200, Pavir.3KG325400, Pavir.3KG325900, Pavir.3KG326100, Pavir.3KG326300, Pavir.3KG326400, Pavir.3KG326600, Pavir.3KG326800, Pavir.3KG327900, Pavir.3KG328900, Pavir.3KG329200, Pavir.3KG329400, Pavir.3KG329500, Pavir.3KG329600, Pavir.3KG329800, Pavir.3KG329900, Pavir.3KG330000, Pavir.3KG330700, Pavir.3KG330900, Pavir.3KG331000, Pavir.3KG331100,
Pavir.3KG331900, Pavir.3KG332000, Pavir.3KG332500, Pavir.3KG333000, Pavir.3KG333300, Pavir.3KG333500, Pavir.3KG334000, Pavir.3KG334400, Pavir.3KG334900, Pavir.3KG335100, Pavir.3KG335200, Pavir.3KG335500, Pavir.3KG335800, Pavir.3KG335900, Pavir.3KG336000, Pavir.3KG336200, Pavir.3KG336500, Pavir.3KG336800, Pavir.3KG337000, Pavir.3KG337100, Pavir.3KG337400, Pavir.3KG337900, Pavir.3KG338600, Pavir.3KG339900, Pavir.3KG340300,
Pavir.3KG341000, Pavir.3KG341100, Pavir.3KG341800, Pavir.3KG342100, Pavir.3KG342600, Pavir.3KG342700, Pavir.3KG342800, Pavir.3KG343000, Pavir.3KG343600, Pavir.3KG344100, Pavir.3KG344200, Pavir.3KG344400, Pavir.3KG344500, Pavir.3KG344600, Pavir.3KG344700, Pavir.3KG345000, Pavir.3KG345900, Pavir.3KG348500, Pavir.3KG348600, Pavir.3KG348700, Pavir.3KG349200, Pavir.3KG349700, Pavir.3KG349800, Pavir.3KG351200, Pavir.3KG351300,
Pavir.3KG353600, Pavir.3KG354100, Pavir.3KG354300, Pavir.3KG354400, Pavir.3KG355700, Pavir.3KG356000, Pavir.3KG356100, Pavir.3KG356400, Pavir.3KG357100, Pavir.3KG357200, Pavir.3KG357600, Pavir.3KG358600, Pavir.3KG359600, Pavir.3KG361100, Pavir.3KG361400, Pavir.3KG361600, Pavir.3KG361800, Pavir.3KG362000, Pavir.3KG362300, Pavir.3KG362500, Pavir.3KG362800, Pavir.3KG363800, Pavir.3KG364600, Pavir.3KG365200, Pavir.3KG365600,
Pavir.3KG365900, Pavir.3KG366500, Pavir.3KG368100, Pavir.3KG368300, Pavir.3KG369200, Pavir.3KG369300, Pavir.3KG370700, Pavir.3KG370800, Pavir.3KG370900, Pavir.3KG371500, Pavir.3KG372200, Pavir.3KG372300, Pavir.3KG372600, Pavir.3KG373500, Pavir.3KG374200, Pavir.3KG374500, Pavir.3KG374700, Pavir.3KG374800, Pavir.3KG375900, Pavir.3KG376400, Pavir.3KG376900, Pavir.3KG377000, Pavir.3KG377200, Pavir.3KG377300, Pavir.3KG377900,
Pavir.3KG379200, Pavir.3KG379800, Pavir.3KG380300, Pavir.3KG380500, Pavir.3KG381200, Pavir.3KG382700, Pavir.3KG382900, Pavir.3KG383500, Pavir.3KG384000, Pavir.3KG384400, Pavir.3KG384700, Pavir.3KG385000, Pavir.3KG385100, Pavir.3KG385500, Pavir.3KG386100, Pavir.3KG386200, Pavir.3KG386400, Pavir.3KG387000, Pavir.3KG387100, Pavir.3KG387300, Pavir.3KG389300, Pavir.3KG390800, Pavir.3KG391100, Pavir.3KG391700, Pavir.3KG391900,
Pavir.3KG392100, Pavir.3KG392400, Pavir.3KG392800, Pavir.3KG393200, Pavir.3KG393900, Pavir.3KG394300, Pavir.3KG395000, Pavir.3KG395500, Pavir.3KG395700, Pavir.3KG396100, Pavir.3KG396400, Pavir.3KG396500, Pavir.3KG396800, Pavir.3KG397300, Pavir.3KG397900, Pavir.3KG399300, Pavir.3KG399700, Pavir.3KG400400, Pavir.3KG401100, Pavir.3KG401500, Pavir.3KG401900, Pavir.3KG402700, Pavir.3KG403700, Pavir.3KG404000, Pavir.3KG404300,
Pavir.3KG404500, Pavir.3KG405100, Pavir.3KG405900, Pavir.3KG406000, Pavir.3KG407000, Pavir.3KG407200, Pavir.3KG407700, Pavir.3KG408200, Pavir.3KG408500, Pavir.3KG409000, Pavir.3KG409200, Pavir.3KG409300, Pavir.3KG409800, Pavir.3KG409900, Pavir.3KG410000, Pavir.3KG410500, Pavir.3KG411500, Pavir.3KG412200, Pavir.3KG412400, Pavir.3KG413200, Pavir.3KG413300, Pavir.3KG413400, Pavir.3KG414100, Pavir.3KG415100, Pavir.3KG415300,
Pavir.3KG415700, Pavir.3KG415800, Pavir.3KG416000, Pavir.3KG416100, Pavir.3KG416200, Pavir.3KG416300, Pavir.3KG417400, Pavir.3KG417500, Pavir.3KG417900, Pavir.3KG418000, Pavir.3KG418200, Pavir.3KG419400, Pavir.3KG420600, Pavir.3KG420700, Pavir.3KG420800, Pavir.3KG421100, Pavir.3KG421500, Pavir.3KG421600, Pavir.3KG421700, Pavir.3KG421900, Pavir.3KG422000, Pavir.3KG422400, Pavir.3KG423800, Pavir.3KG424300, Pavir.3KG424600,
Pavir.3KG424700, Pavir.3KG424800, Pavir.3KG425200, Pavir.3KG425400, Pavir.3KG426400, Pavir.3KG426800, Pavir.3KG426900, Pavir.3KG427200, Pavir.3KG427800, Pavir.3KG428500, Pavir.3KG428600, Pavir.3KG428800, Pavir.3KG429200, Pavir.3KG429300, Pavir.3KG429600, Pavir.3KG429900, Pavir.3KG430500, Pavir.3KG430700, Pavir.3KG431000, Pavir.3KG431100, Pavir.3KG431600, Pavir.3KG432300, Pavir.3KG432400, Pavir.3KG433200, Pavir.3KG433700,
Pavir.3KG433800, Pavir.3KG434500, Pavir.3KG435600, Pavir.3KG436000, Pavir.3KG436200, Pavir.3KG436900, Pavir.3KG437200, Pavir.3KG437400, Pavir.3KG438100, Pavir.3KG438500, Pavir.3KG439100, Pavir.3KG439400, Pavir.3KG439500, Pavir.3KG440700, Pavir.3KG441200, Pavir.3KG441500, Pavir.3KG441700, Pavir.3KG443200, Pavir.3KG444100, Pavir.3KG444400, Pavir.3KG445400, Pavir.3KG446400, Pavir.3KG446700, Pavir.3KG447500, Pavir.3KG447900
